Riboflavin metabolism - Stakelama tenebrarum
KEGG pathway spzr00740
Organism: Stakelama tenebrarum (Prokaryotes > Bacteria > Alphaproteobacteria > Stakelama)
Projected from a reference pathway through KEGG orthologs, so not all of it need apply to this organism.
Class: Metabolism > Metabolism of cofactors and vitamins

[Riboflavin biosynthesis, plants and bacteria, GTP => riboflavin/FMN/FAD (module M00125, partly present)]
1) GTP => 2,5-Diamino-6-(5-phospho-D-ribosylamino)pyrimidin-4(3H)-one. GTP + 4 H2O <=> Formate + 2,5-Diamino-6-(5-phospho-D-ribosylamino)pyrimidin-4(3H)-one + 2 Orthophosphate (R00425, EC 3.5.4.25). Catalysed by GTP cyclohydrolase II: ribA (G5C33_01275); 3,4-dihydroxy 2-butanone 4-phosphate synthase / GTP cyclohydrolase II: ribB (G5C33_00905).
2) 2,5-Diamino-6-(5-phospho-D-ribosylamino)pyrimidin-4(3H)-one => 5-Amino-6-(5'-phosphoribosylamino)uracil. 2,5-Diamino-6-(5-phospho-D-ribosylamino)pyrimidin-4(3H)-one + H2O <=> 5-Amino-6-(5'-phosphoribosylamino)uracil + Ammonia (R03459, EC 3.5.4.26). Catalysed by diaminohydroxyphosphoribosylaminopyrimidine deaminase / 5-amino-6-(5-phosphoribosylamino)uracil reductase: ribD (G5C33_00915).
3) 5-Amino-6-(5'-phosphoribosylamino)uracil => 5-Amino-6-(5'-phospho-D-ribitylamino)uracil. 5-Amino-6-(5'-phospho-D-ribitylamino)uracil + NADP+ <=> 5-Amino-6-(5'-phosphoribosylamino)uracil + NADPH + H+ (R03458, EC 1.1.1.193). Catalysed by diaminohydroxyphosphoribosylaminopyrimidine deaminase / 5-amino-6-(5-phosphoribosylamino)uracil reductase: ribD.
4) 5-Amino-6-(5'-phospho-D-ribitylamino)uracil => 5-Amino-6-(1-D-ribitylamino)uracil. Reaction R07280. No gene is listed for this step.
5) New starting compound: D-Ribulose 5-phosphate => L-3,4-Dihydroxybutan-2-one 4-phosphate. D-Ribulose 5-phosphate <=> L-3,4-Dihydroxybutan-2-one 4-phosphate + Formate (R07281, EC 4.1.99.12). Catalysed by 3,4-dihydroxy 2-butanone 4-phosphate synthase / GTP cyclohydrolase II: ribB.
6) 5-Amino-6-(1-D-ribitylamino)uracil + L-3,4-Dihydroxybutan-2-one 4-phosphate => 6,7-Dimethyl-8-(D-ribityl)lumazine. 5-Amino-6-(1-D-ribitylamino)uracil + L-3,4-Dihydroxybutan-2-one 4-phosphate <=> 6,7-Dimethyl-8-(D-ribityl)lumazine + 2 H2O + Orthophosphate (R04457, EC 2.5.1.78). Catalysed by 6,7-dimethyl-8-ribityllumazine synthase: G5C33_00900.
7) 6,7-Dimethyl-8-(D-ribityl)lumazine => Riboflavin. 2 6,7-Dimethyl-8-(D-ribityl)lumazine <=> Riboflavin + 5-Amino-6-(1-D-ribitylamino)uracil (R00066, EC 2.5.1.9). Catalysed by riboflavin synthase: G5C33_00910.
8) Riboflavin => FMN. ATP + Riboflavin <=> ADP + FMN (R00549, EC 2.7.1.26). Catalysed by riboflavin kinase / FMN adenylyltransferase: G5C33_00460.
9) FMN => FAD. ATP + FMN <=> Diphosphate + FAD (R00161, EC 2.7.7.2). Catalysed by riboflavin kinase / FMN adenylyltransferase: G5C33_00460.

[Further reactions]
- FMN => Reduced FMN. Reduced FMN + NADP+ <=> FMN + NADPH + H+ (R05706, EC 1.5.1.38). Catalysed by FMN reductase: G5C33_02310.
- Dimethylallyl diphosphate => Dimethylallyl phosphate. Dimethylallyl diphosphate + H2O <=> Dimethylallyl phosphate + Orthophosphate (R12896, EC 3.6.1.-). Catalysed by ADP-ribose diphosphatase: G5C33_02820.
